Thrb
Organism: Rattus norvegicus (translated from human by orthology)
Identifier: P18113
Protein name: Thyroid hormone receptor beta

Regulation collected from pathway and interaction resources:
1. Phosphorylation at Ser142 by Mapk1 [SIGNOR; PMID 12809513]; Mapk3 [SIGNOR; PMID 12809513]